Biotin biosynthesis in Methanoplanus endosymbiosus DSM 3599

Genome GCF_024662215.1 (Euryarchaeota); 2 of 8 orthologous groups present.

- UbiE, Ubiquinone/menaquinone biosynthesis C-methylase UbiE/MenG (COG2226): L6E24_RS00225 (WP_257742734.1, 219 aa), L6E24_RS01695 (WP_257743008.1, 657 aa), L6E24_RS04085 (WP_257743448.1, 250 aa), L6E24_RS04290 (WP_257743488.1, 276 aa), L6E24_RS06750 (WP_257743935.1, 248 aa), L6E24_RS07315 (WP_257741338.1, 204 aa), L6E24_RS07345 (WP_257741343.1, 195 aa), L6E24_RS08060 (WP_257741479.1, 232 aa), L6E24_RS08395 (WP_257741543.1, 184 aa), L6E24_RS09965 (WP_257741838.1, 231 aa), L6E24_RS10040 (WP_257741852.1, 222 aa), L6E24_RS11530 (WP_257742124.1, 109 aa), L6E24_RS12210 (WP_308219157.1, 232 aa), L6E24_RS13830 (WP_257742535.1, 291 aa), L6E24_RS14320 (WP_257742623.1, 213 aa)
- BirA2, Biotin-protein ligase (COG0340; EC 6.3.4.15): L6E24_RS02175 (WP_257743095.1, 326 aa)
  biotin + L-lysyl-[protein] + ATP = N(6)-biotinyl-L-lysyl-[protein] + AMP + diphosphate + H(+)
Not found in this genome: CypX (COG2124), BioW (COG1424), BioF (COG0156), BioA (COG0161), BioD (COG0132), BioB (COG0502)
